Isopentenyl diphosphate biosynthesis via DXP pathway in Vulcaniibacterium tengchongense

Class: Isoprenoid biosynthesis. Proteins placed by automatic annotation (unreviewed entries).

Sub-pathway: isopentenyl diphosphate from 1-deoxy-D-xylulose 5-phosphate
Step 1 of 6: 1-deoxy-D-xylulose-5-phosphate reductoisomerase (EC 1.1.1.267). Genes: dxr (EDC50_2203, A0A3N4VB75)
  2-C-methyl-D-erythritol 4-phosphate + NADP(+) = 1-deoxy-D-xylulose 5-phosphate + NADPH + H(+) [RHEA:13717]
Step 2 of 6: 2-C-methyl-D-erythritol 4-phosphate cytidylyltransferase (EC 2.7.7.60). Genes: ispD (EDC50_2417, A0A3N4V3U5)
  2-C-methyl-D-erythritol 4-phosphate + CTP + H(+) = 4-CDP-2-C-methyl-D-erythritol + diphosphate [RHEA:13429]
Step 3 of 6: 4-(cytidine 5'-diphospho)-2-C-methyl-D-erythritol kinase (EC 2.7.1.148). Genes: ispE (EDC50_2987, A0A3N4UXU7)
  4-CDP-2-C-methyl-D-erythritol + ATP = 4-CDP-2-C-methyl-D-erythritol 2-phosphate + ADP + H(+) [RHEA:18437]
Step 4 of 6: 2-C-methyl-D-erythritol 2,4-cyclodiphosphate synthase (EC 4.6.1.12). Genes: ispF (EDC50_2416, A0A3N4VJD7)
  4-CDP-2-C-methyl-D-erythritol 2-phosphate = 2-C-methyl-D-erythritol 2,4-cyclic diphosphate + CMP [RHEA:23864]
Step 5 of 6: (E)-4-hydroxy-3-methylbut-2-enyl-diphosphate synthase (flavodoxin) (EC 1.17.7.3). Genes: ispG (EDC50_2325, A0A3N4VBS2)
  (2E)-4-hydroxy-3-methylbut-2-enyl diphosphate + oxidized [flavodoxin] + H2O + 2 H(+) = 2-C-methyl-D-erythritol 2,4-cyclic diphosphate + reduced [flavodoxin] [RHEA:43604]
Step 6 of 6: 4-hydroxy-3-methylbut-2-enyl diphosphate reductase (EC 1.17.7.4). Genes: ispH (EDC50_2251, A0A3N4V3E8)
  isopentenyl diphosphate + 2 oxidized [2Fe-2S]-[ferredoxin] + H2O = (2E)-4-hydroxy-3-methylbut-2-enyl diphosphate + 2 reduced [2Fe-2S]-[ferredoxin] + 2 H(+) [RHEA:24488]
  dimethylallyl diphosphate + 2 oxidized [2Fe-2S]-[ferredoxin] + H2O = (2E)-4-hydroxy-3-methylbut-2-enyl diphosphate + 2 reduced [2Fe-2S]-[ferredoxin] + 2 H(+) [RHEA:24825]
